Organism: Thermaerobacter marianensis DSM 12885. Proteins placed by automatic annotation (unreviewed entries).

Sub-pathway: L-serine from 3-phospho-D-glycerate
Step 1 of 3: phosphoglycerate dehydrogenase (EC 1.1.1.95); 2-oxoglutarate reductase (EC 1.1.1.399). Genes: Tmar_0517 (E6SH07)
  (2R)-3-phosphoglycerate + NAD(+) = 3-phosphooxypyruvate + NADH + H(+) [RHEA:12641]
  (R)-2-hydroxyglutarate + NAD(+) = 2-oxoglutarate + NADH + H(+) [RHEA:49612]

Pathway: L-serine biosynthesis (amino-acid biosynthesis) in Thermaerobacter marianensis DSM 12885.
